Organism: Selaginella moellendorffii
Source: MapMan bin assignment (PLAZA 5.0)

Genes assigned to this bin (1):
- SMO165G0132

MapMan bin: Photosynthesis > photophosphorylation > chlororespiration > NADH dehydrogenase-like (NDH) complex > assembly and maintenance > ndhA-specific mRNA splicing factor
Identifier: 1.1.8.1.6.1
Parent bin: Photosynthesis > photophosphorylation > chlororespiration > NADH dehydrogenase-like (NDH) complex > assembly and maintenance
